Tetrahydrofolate interconversion in Amblyomma cajennense

Class: One-carbon metabolism. Proteins placed by automatic annotation (unreviewed entries).

Member: glycine hydroxymethyltransferase (EC 2.1.2.1). Genes: A0A023FIH1
  (6R)-5,10-methylene-5,6,7,8-tetrahydrofolate + glycine + H2O = (6S)-5,6,7,8-tetrahydrofolate + L-serine [RHEA:15481]
